L-proline degradation into L-glutamate in Paramylibacter kogurei

Class: Amino-acid degradation. Proteins placed by automatic annotation (unreviewed entries).

Sub-pathway: L-glutamate from L-proline
Step 2 of 2: L-glutamate gamma-semialdehyde dehydrogenase (EC 1.2.1.88); proline dehydrogenase (EC 1.5.5.2). Genes: BFP76_08985 (A0A2G5K137)
  L-glutamate 5-semialdehyde + NAD(+) + H2O = L-glutamate + NADH + 2 H(+) [RHEA:30235]
  L-proline + a quinone = (S)-1-pyrroline-5-carboxylate + a quinol + H(+) [RHEA:23784]
